Mismatch repair - Onion yellows phytoplasma OY-M
KEGG pathway poy03430
Organism: Onion yellows phytoplasma OY-M (Prokaryotes > Bacteria > Mycoplasmatota > Phytoplasma)
Derived from the reference map by orthology, which does not show that the pathway is active here.
Class: Genetic Information Processing > Replication and repair

Genes
  lig (PAM_438): DNA ligase (NAD+) [K01972; EC 6.5.1.2]
  dnaE (PAM_591): DNA polymerase III subunit alpha [K02337; EC 2.7.7.7]
  dnaN (PAM_002): DNA polymerase III subunit beta [K02338; EC 2.7.7.7]
  holA (PAM_016): DNA polymerase III subunit delta [K02340; EC 2.7.7.7]
  holB (PAM_231): DNA polymerase III subunit delta' [K02341; EC 2.7.7.7]
  dnaX (PAM_617): DNA polymerase III subunit gamma/tau [K02343; EC 2.7.7.7]
  ssb (PAM_010): single-strand DNA-binding protein [K03111]
  ssb (PAM_041): single-strand DNA-binding protein [K03111]
  PAM_062: single-strand DNA-binding protein [K03111]
  ssb (PAM_319): single-strand DNA-binding protein [K03111]
  ssb (PAM_324): single-strand DNA-binding protein [K03111]
  ssb (PAM_359): single-strand DNA-binding protein [K03111]
  ssb (PAM_364): single-strand DNA-binding protein [K03111]
  ssb (PAM_396): single-strand DNA-binding protein [K03111]
  ssb (PAM_410): single-strand DNA-binding protein [K03111]
  ssb (PAM_512): single-strand DNA-binding protein [K03111]
  ssb (PAM_535): single-strand DNA-binding protein [K03111]
  ssb (PAM_564): single-strand DNA-binding protein [K03111]
  ssb (PAM_655): single-strand DNA-binding protein [K03111]
  ssb (PAM_699): single-strand DNA-binding protein [K03111]
  PAM_701: single-strand DNA-binding protein [K03111]
  ssb (PAM_726): single-strand DNA-binding protein [K03111]
  ssb (PAM_759): single-strand DNA-binding protein [K03111]
  PAM_051: ATP-dependent DNA helicase UvrD/PcrA/SRS2 [K03657; EC 5.6.2.4]
  uvrD (PAM_315): ATP-dependent DNA helicase UvrD/PcrA/SRS2 [K03657; EC 5.6.2.4]
  uvrD (PAM_355): ATP-dependent DNA helicase UvrD/PcrA/SRS2 [K03657; EC 5.6.2.4]
  uvrD (PAM_413): ATP-dependent DNA helicase UvrD/PcrA/SRS2 [K03657; EC 5.6.2.4]
  uvrD (PAM_505): ATP-dependent DNA helicase UvrD/PcrA/SRS2 [K03657; EC 5.6.2.4]
  uvrD (PAM_527): ATP-dependent DNA helicase UvrD/PcrA/SRS2 [K03657; EC 5.6.2.4]
  uvrD (PAM_559): ATP-dependent DNA helicase UvrD/PcrA/SRS2 [K03657; EC 5.6.2.4]
  uvrD (PAM_621): ATP-dependent DNA helicase UvrD/PcrA/SRS2 [K03657; EC 5.6.2.4]
  polC (PAM_465): DNA polymerase III subunit alpha, Gram-positive type [K03763; EC 2.7.7.7]
  dam (PAM_042): DNA adenine methylase [K06223; EC 2.1.1.72]
  PAM_318: DNA adenine methylase [K06223; EC 2.1.1.72]
  PAM_358: DNA adenine methylase [K06223; EC 2.1.1.72]
  dam (PAM_395): DNA adenine methylase [K06223; EC 2.1.1.72]
  dam (PAM_409): DNA adenine methylase [K06223; EC 2.1.1.72]
  dam (PAM_565): DNA adenine methylase [K06223; EC 2.1.1.72]
